DTDP-L-rhamnose biosynthesis in Shewanella psychrophila

Class: Carbohydrate biosynthesis. Proteins placed by automatic annotation (unreviewed entries).

Member: dTDP-4-dehydrorhamnose 3,5-epimerase (EC 5.1.3.13). Genes: Sps_00149 (A0A1S6HIN2)
  dTDP-4-dehydro-6-deoxy-alpha-D-glucose = dTDP-4-dehydro-beta-L-rhamnose [RHEA:16969]
Member: dTDP-4-dehydrorhamnose reductase (EC 1.1.1.133). Genes: Sps_00147 (A0A1S6HIN1), Sps_02993 (A0A1S6HRI7)
  dTDP-beta-L-rhamnose + NADP(+) = dTDP-4-dehydro-beta-L-rhamnose + NADPH + H(+) [RHEA:21796]
